L-valine degradation in Tsukamurella paurometabola DSM 20162

Class: Amino-acid degradation. Proteins placed by automatic annotation (unreviewed entries).

Member: 3-hydroxyisobutyrate dehydrogenase (EC 1.1.1.31). Genes: Tpau_3068 (D5UUU2)
  3-hydroxy-2-methylpropanoate + NAD(+) = 2-methyl-3-oxopropanoate + NADH + H(+) [RHEA:17681]
